A KEGG organism pathway
Organism: Plasmodium adleri (Eukaryotes > Protists > Alveolates > Apicomplexans)
Projected from a reference pathway through KEGG orthologs, so not all of it need apply to this organism.

[Reactions]
* Acetoacetyl-CoA => Acetyl-CoA. 2 Acetyl-CoA <=> CoA + Acetoacetyl-CoA (R00238, EC 2.3.1.9). Catalysed by acetyl-CoA C-acetyltransferase: PADL01_1450900 (39744446).
* [Dihydrolipoyllysine-residue succinyltransferase] S-glutaryldihydrolipoyllysine => Glutaryl-CoA. Glutaryl-CoA + Enzyme N6-(dihydrolipoyl)lysine <=> CoA + [Dihydrolipoyllysine-residue succinyltransferase] S-glutaryldihydrolipoyllysine (R02571, EC 2.3.1.61). Catalysed by 2-oxoglutarate dehydrogenase E2 component (dihydrolipoamide succinyltransferase): PADL01_1319700 (39743444).
* Enzyme N6-(dihydrolipoyl)lysine => Enzyme N6-(lipoyl)lysine. Enzyme N6-(dihydrolipoyl)lysine + NAD+ <=> Enzyme N6-(lipoyl)lysine + NADH + H+ (R07618, EC 1.8.1.4). Catalysed by dihydrolipoyl dehydrogenase: PADL01_0815100 (39741372), PADL01_1232900 (39743037).
* Protein lysine => Protein N6-methyl-L-lysine. Protein lysine + S-Adenosyl-L-methionine <=> Protein N6-methyl-L-lysine + S-Adenosyl-L-homocysteine (R03875, EC 2.1.1.361). Catalysed by [histone H4]-lysine20 N-methyltransferase SETD8: PADL01_0403500 (39740122).

Name of this pathway: Lysine degradation - Plasmodium adleri
KEGG pathway plag00310
Class: Metabolism > Amino acid metabolism
